MapMan bin: RNA processing > pre-mRNA splicing > U2-type-intron-specific major spliceosome > U1 small nuclear ribonucleoprotein particle (snRNP) > protein factor (U1-70K)
Species: Coffea canephora
Database: MapMan bin assignment (PLAZA 5.0)
Identifier: 16.2.1.1.1
Parent bin: RNA processing > pre-mRNA splicing > U2-type-intron-specific major spliceosome > U1 small nuclear ribonucleoprotein particle (snRNP)

Genes assigned to this bin (1):
- Cc07_g09390
